Menaquinone biosynthesis in Abyssicoccus albus S31

Genome GCF_001989575.1 (Bacilli); 8 of 12 orthologous groups present.

- MenF, Isochorismate synthase (COG1169; EC 5.4.4.2): BVH56_RS06235 (WP_077140623.1, 438 aa)
- MenD, 2-succinyl-5-enolpyruvyl-6-hydroxy-3-cyclohexene-1-carboxylate synthase (COG1165; EC 2.2.1.9): BVH56_RS06230 (WP_077140622.1, 636 aa)
- MenH, 2-succinyl-6-hydroxy-2,4-cyclohexadiene-1-carboxylate synthase (COG0596; EC 4.2.99.20): BVH56_RS00930 (WP_077139692.1, 286 aa), BVH56_RS06225 (WP_161485377.1, 283 aa), BVH56_RS07855 (WP_077140908.1, 277 aa)
- MenE/FadK, O-succinylbenzoic acid-CoA ligase (COG0318; EC 6.2.1.26): BVH56_RS06215 (WP_077140620.1, 521 aa)
- MenB, 1,4-dihydroxy-2-naphthoyl-CoA synthase (COG0447; EC 4.1.3.36): BVH56_RS06220 (WP_152023470.1, 273 aa)
- FadM, 1,4-dihydroxy-2-naphthoyl-CoA hydrolase (COG0824; EC 3.1.2.28): BVH56_RS04545 (WP_077140312.1, 140 aa)
- MenA, 1,4-dihydroxy-2-naphthoate polyprenyltransferase (COG1575; EC 2.5.1.74): BVH56_RS06240 (WP_077140624.1, 307 aa)
- MtnN, Futalosine hydrolase (COG0775; EC 3.2.2.26): BVH56_RS03380 (WP_077140108.1, 230 aa)
Not found in this genome: MenC (COG1441), MqnA (COG1427), Add (COG1816), MqnD (COG2107)
